L-asparagine biosynthesis in Zosterops borbonicus

Class: Amino-acid biosynthesis. Proteins placed by automatic annotation (unreviewed entries).

Sub-pathway: L-asparagine from L-aspartate (L-Gln route)
Step 1 of 1: asparagine synthase (glutamine-hydrolyzing) (EC 6.3.5.4). Genes: HGM15179_010787 (A0A8K1LJK0)
  L-aspartate + L-glutamine + ATP + H2O = L-asparagine + L-glutamate + AMP + diphosphate + H(+) [RHEA:12228]
